Plant cellulose biosynthesis in Asparagus officinalis

Class: Glycan metabolism. Proteins placed by automatic annotation (unreviewed entries).

Member: cellulose synthase (UDP-forming) (EC 2.4.1.12). Genes: A4U43_C07F10570 (A0A5P1EAY0), A4U43_C06F10010 (A0A5P1EN79), A4U43_C05F16180 (A0A5P1ES13), A4U43_C05F17760 (A0A5P1ETF8), A4U43_C05F31420 (A0A5P1EWC3), A4U43_C04F1510 (A0A5P1EXF8), A4U43_C05F31370 (A0A5P1EYD6), A4U43_C01F24420 (A0A5P1FRS6), A4U43_C01F34610 (A0A5P1FVW6)
  [(1->4)-beta-D-glucosyl](n) + UDP-alpha-D-glucose = [(1->4)-beta-D-glucosyl](n+1) + UDP + H(+) [RHEA:19929]
